Dimethylallyl diphosphate biosynthesis in Pseudarthrobacter chlorophenolicus A6

Class: Isoprenoid biosynthesis. Proteins placed by automatic annotation (unreviewed entries).

Sub-pathway: dimethylallyl diphosphate from (2E)-4-hydroxy-3-methylbutenyl diphosphate
Step 1 of 1: 4-hydroxy-3-methylbut-2-enyl diphosphate reductase (EC 1.17.7.4). Genes: ispH (Achl_2548, B8HC97)
  isopentenyl diphosphate + 2 oxidized [2Fe-2S]-[ferredoxin] + H2O = (2E)-4-hydroxy-3-methylbut-2-enyl diphosphate + 2 reduced [2Fe-2S]-[ferredoxin] + 2 H(+) [RHEA:24488]
  dimethylallyl diphosphate + 2 oxidized [2Fe-2S]-[ferredoxin] + H2O = (2E)-4-hydroxy-3-methylbut-2-enyl diphosphate + 2 reduced [2Fe-2S]-[ferredoxin] + 2 H(+) [RHEA:24825]
